# RNA polymerase - Rothia mucilaginosa
KEGG pathway rmu03020
Organism: Rothia mucilaginosa (Prokaryotes > Bacteria > Actinomycetota > Rothia)
Projected from a reference pathway through KEGG orthologs, so not all of it need apply to this organism.
Class: Genetic Information Processing > Transcription

Genes:
  RMDY18_04630: DNA-directed RNA polymerase, beta subunit [K03043; EC 2.7.7.6]
  RMDY18_04640: DNA-directed RNA polymerase, beta' subunit [K03046; EC 2.7.7.6]
  RMDY18_05070: DNA-directed RNA polymerase, alpha subunit [K03040; EC 2.7.7.6]
  RMDY18_09990: DNA-directed RNA polymerase, subunit K/omega [K03060; EC 2.7.7.6]
